Pathway: G2/M DNA damage checkpoint pathway
Species: Heterocephalus glaber
Database: Rat Genome Database Pathway Ontology annotations
Description: The G2/M checkpoint pathways assure the genome is replicated only once per cell cycle. The checkpoints control for damaged and un-replicated DNA. Various DNA damage checkpoints lead to inhibition of the cyclin-dependent kinases that regulate the next cell cycle point.
Identifier: PW:0000384
Parent terms: is a G2/M checkpoint pathway
Evidence codes: ISO sequence orthology

Genes annotated directly (2):
- Trex1 (three prime repair exonuclease 1): ISO PMID:11721054
- Chek1 (checkpoint kinase 1): ISO PMID:11278490
